Glutathione biosynthesis in Allochromatium humboldtianum

Class: Sulfur metabolism. Proteins placed by automatic annotation (unreviewed entries).

Sub-pathway: glutathione from L-cysteine and L-glutamate
Step 1 of 2: glutamate--cysteine ligase (EC 6.3.2.2). Genes: gshA (HW932_01370, A0A850RAD3)
  L-cysteine + L-glutamate + ATP = gamma-L-glutamyl-L-cysteine + ADP + phosphate + H(+) [RHEA:13285]
Step 2 of 2: glutathione synthase (EC 6.3.2.3). Genes: gshB (HW932_09800, A0A850RB52)
  gamma-L-glutamyl-L-cysteine + glycine + ATP = glutathione + ADP + phosphate + H(+) [RHEA:13557]
